N-acetylmuramate degradation in Orenia metallireducens

Class: Amino-sugar metabolism. Proteins placed by automatic annotation (unreviewed entries).

Member: N-acetylmuramic acid 6-phosphate etherase (EC 4.2.1.126). Genes: murQ (U472_06985, A0A1C0AA91), murQ (SAMN06265827_107115, A0A285GGQ7)
  N-acetyl-D-muramate 6-phosphate + H2O = N-acetyl-D-glucosamine 6-phosphate + (R)-lactate [RHEA:26410]
